Organism: Agrobacterium albertimagni AOL15. Proteins placed by automatic annotation (unreviewed entries).

Sub-pathway: glutaryl-CoA from L-lysine
Step 6 of 6: dihydrolipoyllysine-residue succinyltransferase (EC 2.3.1.61). Genes: QWE_02355 (K2QBT9)
  N(6)-[(R)-dihydrolipoyl]-L-lysyl-[protein] + succinyl-CoA = N(6)-[(R)-S(8)-succinyldihydrolipoyl]-L-lysyl-[protein] + CoA [RHEA:15213]

Pathway: L-lysine degradation via saccharopine pathway (amino-acid degradation) in Agrobacterium albertimagni AOL15.
